Pectin degradation in Microbotryum silenes-dioicae

Class: Glycan metabolism. Proteins placed by automatic annotation (unreviewed entries).

Member. Genes: BQ5605_C012g06848 (BQ5605_C012G06848, A0A2X0LSH4)
  DNA(n) + a 2'-deoxyribonucleoside 5'-triphosphate = DNA(n+1) + diphosphate [RHEA:22508]
Other members. Genes: BQ5605_C012g06845 (BQ5605_C012G06845, A0A2X0LS43), BQ5605_C012g06844 (BQ5605_C012G06844, A0A2X0LWA3), BQ5605_C027g10401 (BQ5605_C027G10401, A0A2X0MND9), BQ5605_C027g10404 (BQ5605_C027G10404, A0A2X0PMI6)
